NADH dehydrogenase in Pontibacter korlensis X14-1T

Genome GCF_000973725.1 (Bacteroidota); 14 of 15 orthologous groups present.

- NuoB, NADH:ubiquinone oxidoreductase 20 kD subunit (chain B) or related Fe-S oxidoreductase (COG0377; EC 7.1.1.2): PKOR_RS03610 (WP_046309167.1, 184 aa), PKOR_RS07375 (WP_046309997.1, 191 aa), PKOR_RS13755 (WP_046311480.1, 212 aa)
  a ubiquinone + NADH + 5 H(+)(in) = a ubiquinol + NAD(+) + 4 H(+)(out)
- NuoD, NADH:ubiquinone oxidoreductase 49 kD subunit (chain D) (COG0649; EC 7.1.1.2): PKOR_RS03620 (WP_046309170.1, 414 aa), PKOR_RS07420 (WP_046310001.1, 404 aa), PKOR_RS13750 (WP_046311479.1, 582 aa)
  a ubiquinone + NADH + 5 H(+)(in) = a ubiquinol + NAD(+) + 4 H(+)(out)
- NuoK, NADH:ubiquinone oxidoreductase subunit 11 or 4L (chain K) (COG0713; EC 7.1.1.2): PKOR_RS03660 (WP_046309179.1, 109 aa), PKOR_RS11465 (WP_046310873.1, 102 aa), PKOR_RS13715 (WP_046311466.1, 102 aa)
  a ubiquinone + NADH + 5 H(+)(in) = a ubiquinol + NAD(+) + 4 H(+)(out)
- NuoA, NADH:ubiquinone oxidoreductase subunit 3 (chain A) (COG0838; EC 7.1.1.2): PKOR_RS03605 (WP_046309166.1, 126 aa), PKOR_RS07370 (WP_046309996.1, 169 aa), PKOR_RS13760 (WP_148561692.1, 142 aa)
  a ubiquinone + NADH + 5 H(+)(in) = a ubiquinol + NAD(+) + 4 H(+)(out)
- NuoJ, NADH:ubiquinone oxidoreductase subunit 6 (chain J) (COG0839; EC 7.1.1.2): PKOR_RS03650 (WP_046309178.1, 172 aa), PKOR_RS11460 (WP_046310872.1, 170 aa), PKOR_RS13720 (WP_046311468.1, 178 aa)
  a ubiquinone + NADH + 5 H(+)(in) = a ubiquinol + NAD(+) + 4 H(+)(out)
- NuoC, NADH:ubiquinone oxidoreductase 27 kD subunit (chain C) (COG0852; EC 7.1.1.2): PKOR_RS03615 (WP_046309168.1, 168 aa), PKOR_RS07380 (WP_046309998.1, 198 aa), PKOR_RS13750 (WP_046311479.1, 582 aa)
  a ubiquinone + NADH + 5 H(+)(in) = a ubiquinol + NAD(+) + 4 H(+)(out)
- NuoH, NADH:ubiquinone oxidoreductase subunit 1 (chain H) (COG1005; EC 7.1.1.2): PKOR_RS03640 (WP_046309175.1, 351 aa), PKOR_RS11440 (WP_046310867.1, 367 aa), PKOR_RS13730 (WP_046311472.1, 320 aa)
  a ubiquinone + NADH + 5 H(+)(in) = a ubiquinol + NAD(+) + 4 H(+)(out)
- NuoN, NADH:ubiquinone oxidoreductase subunit 2 (chain N) (COG1007; EC 7.1.1.2): PKOR_RS03675 (WP_046309181.1, 462 aa), PKOR_RS11480 (WP_046310877.1, 501 aa), PKOR_RS13700 (WP_046311461.1, 487 aa)
  a ubiquinone + NADH + 5 H(+)(in) = a ubiquinol + NAD(+) + 4 H(+)(out)
- NuoM, NADH:ubiquinone oxidoreductase subunit 4 (chain M) (COG1008; EC 7.1.1.2): PKOR_RS03670 (WP_046309180.1, 482 aa), PKOR_RS11475 (WP_046310876.1, 580 aa), PKOR_RS13705 (WP_046311462.1, 517 aa)
  a ubiquinone + NADH + 5 H(+)(in) = a ubiquinol + NAD(+) + 4 H(+)(out)
- NuoL, Membrane H+-translocase/NADH:ubiquinone oxidoreductase subunit 5 (chain L)/Multisubunit Na+/H+ antiporter, MnhA subunit (COG1009; EC 7.1.1.2): PKOR_RS03665 (WP_084694716.1, 654 aa), PKOR_RS11470 (WP_046310874.1, 706 aa), PKOR_RS13710 (WP_046311464.1, 628 aa), PKOR_RS17770 (WP_046312467.1, 768 aa)
  a ubiquinone + NADH + 5 H(+)(in) = a ubiquinol + NAD(+) + 4 H(+)(out)
- NuoG, NADH dehydrogenase/NADH:ubiquinone oxidoreductase 75 kD subunit (chain G) (COG1034; EC 7.1.1.2): PKOR_RS03635 (WP_200897422.1, 326 aa), PKOR_RS13735 (WP_046311473.1, 909 aa)
  a ubiquinone + NADH + 5 H(+)(in) = a ubiquinol + NAD(+) + 4 H(+)(out)
- NuoI, Formate hydrogenlyase subunit 6/NADH:ubiquinone oxidoreductase 23 kD subunit (chain I) (COG1143; EC 7.1.1.2): PKOR_RS03645 (WP_046309177.1, 169 aa), PKOR_RS11445 (WP_052739114.1, 201 aa), PKOR_RS13725 (WP_046311470.1, 171 aa)
  a ubiquinone + NADH + 5 H(+)(in) = a ubiquinol + NAD(+) + 4 H(+)(out)
- NuoF, NADH:ubiquinone oxidoreductase, NADH-binding 51 kD subunit (chain F) (COG1894; EC 7.1.1.2): PKOR_RS03630 (WP_046309173.1, 448 aa), PKOR_RS13740 (WP_046311475.1, 433 aa)
  a ubiquinone + NADH + 5 H(+)(in) = a ubiquinol + NAD(+) + 4 H(+)(out)
- NuoE, NADH:ubiquinone oxidoreductase 24 kD subunit (chain E) (COG1905; EC 7.1.1.2): PKOR_RS03625 (WP_046309171.1, 177 aa), PKOR_RS13745 (WP_046311477.1, 154 aa)
  a ubiquinone + NADH + 5 H(+)(in) = a ubiquinol + NAD(+) + 4 H(+)(out)
Not found in this genome: NDUFA12 (COG3761)
